3-deoxy-D-manno-octulosonate biosynthesis in Pseudomonas flexibilis

Class: Carbohydrate biosynthesis. Proteins placed by automatic annotation (unreviewed entries).

Sub-pathway: 3-deoxy-D-manno-octulosonate from D-ribulose 5-phosphate
Step 2 of 3: 3-deoxy-8-phosphooctulonate synthase (EC 2.5.1.55). Genes: kdsA (PT85_06630, A0A0B2DBA4)
  D-arabinose 5-phosphate + phosphoenolpyruvate + H2O = 3-deoxy-alpha-D-manno-2-octulosonate-8-phosphate + phosphate [RHEA:14053]
